Pathway: Carbon fixation in photosynthetic organisms - Cronobacter malonaticus LMG 23826
KEGG pathway cmj00710
Organism: Cronobacter malonaticus LMG 23826 (Prokaryotes > Bacteria > Enterobacteria > Cronobacter)
The steps and any description are KEGG's general ones. This genome's genes are matched to them by orthology.
Class: Metabolism > Energy metabolism

[CAM (Crassulacean acid metabolism), dark (module M00168, complete in this genome)]
1. Phosphoenolpyruvate + CO2 => Oxaloacetate. Orthophosphate + Oxaloacetate <=> H2O + Phosphoenolpyruvate + CO2 (R00345, EC 4.1.1.31). Catalysed by phosphoenolpyruvate carboxylase: AFK66_019030.
2. Oxaloacetate => (S)-Malate. (S)-Malate + NAD+ <=> Oxaloacetate + NADH + H+ (R00342, EC 1.1.1.37). Catalysed by malate dehydrogenase: AFK66_018105.

[Reductive pentose phosphate cycle (Calvin cycle) (module M00165, partly present)]
1. CO2 + D-Ribulose 1,5-bisphosphate => 3-Phospho-D-glycerate. Reaction R00024. No gene is listed for this step.
2. 3-Phospho-D-glycerate => 3-Phospho-D-glyceroyl phosphate. ATP + 3-Phospho-D-glycerate <=> ADP + 3-Phospho-D-glyceroyl phosphate (R01512, EC 2.7.2.3). Catalysed by phosphoglycerate kinase: AFK66_003250.
3. 3-Phospho-D-glyceroyl phosphate => D-Glyceraldehyde 3-phosphate. D-Glyceraldehyde 3-phosphate + Orthophosphate + NAD+ <=> 3-Phospho-D-glyceroyl phosphate + NADH + H+ (R01061, EC 1.2.1.12). Catalysed by glyceraldehyde 3-phosphate dehydrogenase (phosphorylating): AFK66_011335, AFK66_015305.
4. D-Glyceraldehyde 3-phosphate <=> Glycerone phosphate (R01015, EC 5.3.1.1). Catalysed by triosephosphate isomerase (TIM): AFK66_019370.
5. D-Glyceraldehyde 3-phosphate + Glycerone phosphate => D-Fructose 1,6-bisphosphate. D-Fructose 1,6-bisphosphate <=> Glycerone phosphate + D-Glyceraldehyde 3-phosphate (R01068, EC 4.1.2.13). Catalysed by fructose-bisphosphate aldolase, class II: AFK66_003255; fructose-bisphosphate aldolase, class I: AFK66_006695.
6. D-Fructose 1,6-bisphosphate => D-Fructose 6-phosphate. D-Fructose 1,6-bisphosphate + H2O <=> D-Fructose 6-phosphate + Orthophosphate (R00762, EC 3.1.3.11). Catalysed by fructose-1,6-bisphosphatase II: AFK66_019350; fructose-1,6-bisphosphatase I: AFK66_002755.
7. D-Fructose 6-phosphate + D-Glyceraldehyde 3-phosphate <=> D-Erythrose 4-phosphate + D-Xylulose 5-phosphate (R01067, EC 2.2.1.1). Catalysed by transketolase: AFK66_003235, AFK66_004890.
8. D-Erythrose 4-phosphate + Glycerone phosphate => Sedoheptulose 1,7-bisphosphate. Sedoheptulose 1,7-bisphosphate <=> Glycerone phosphate + D-Erythrose 4-phosphate (R01829, EC 4.1.2.13). Catalysed by fructose-bisphosphate aldolase, class II: AFK66_003255; fructose-bisphosphate aldolase, class I: AFK66_006695.
9. From the product of step 7: D-Erythrose 4-phosphate + D-Fructose 6-phosphate => Sedoheptulose 7-phosphate + D-Glyceraldehyde 3-phosphate. Sedoheptulose 7-phosphate + D-Glyceraldehyde 3-phosphate <=> D-Erythrose 4-phosphate + D-Fructose 6-phosphate (R08575, EC 2.2.1.2). Catalysed by transaldolase: AFK66_004895, AFK66_016510.
10. From the product of step 8: Sedoheptulose 1,7-bisphosphate => Sedoheptulose 7-phosphate. Reaction R01845. No gene is listed for this step.
11. Sedoheptulose 7-phosphate + D-Glyceraldehyde 3-phosphate <=> D-Ribose 5-phosphate + D-Xylulose 5-phosphate (R01641, EC 2.2.1.1). Catalysed by transketolase: AFK66_003235, AFK66_004890.
12. D-Ribose 5-phosphate <=> D-Ribulose 5-phosphate (R01056, EC 5.3.1.6). Catalysed by ribose 5-phosphate isomerase A: AFK66_003280.
13. From the product of step 11: D-Xylulose 5-phosphate => D-Ribulose 5-phosphate. D-Ribulose 5-phosphate <=> D-Xylulose 5-phosphate (R01529, EC 5.1.3.1). Catalysed by ribulose-phosphate 3-epimerase: AFK66_001470.
14. D-Ribulose 5-phosphate => D-Ribulose 1,5-bisphosphate. ATP + D-Ribulose 5-phosphate <=> ADP + D-Ribulose 1,5-bisphosphate (R01523, EC 2.7.1.19). Catalysed by phosphoribulokinase: AFK66_001565.

[Further reactions]
  Oxaloacetate => Phosphoenolpyruvate. ATP + Oxaloacetate <=> ADP + Phosphoenolpyruvate + CO2 (R00341, EC 4.1.1.49). Catalysed by phosphoenolpyruvate carboxykinase (ATP): AFK66_001385.
  (S)-Malate <=> Pyruvate + CO2. (S)-Malate + NADP+ <=> Pyruvate + CO2 + NADPH + H+ (R00216, EC 1.1.1.40). Catalysed by malate dehydrogenase (oxaloacetate-decarboxylating)(NADP+): AFK66_004900.

[Compounds on the reference map, across all species]
H2O; CO2; Pyruvate; Oxaloacetate; L-Alanine; L-Aspartate; Phosphoenolpyruvate; D-Fructose 6-phosphate; Glycerone phosphate; D-Ribose 5-phosphate; D-Glyceraldehyde 3-phosphate; (S)-Malate; 3-Phospho-D-glycerate; D-Ribulose 5-phosphate; D-Xylulose 5-phosphate; 3-Phospho-D-glyceroyl phosphate; D-Erythrose 4-phosphate; D-Fructose 1,6-bisphosphate; Sedoheptulose 1,7-bisphosphate; D-Ribulose 1,5-bisphosphate; Sedoheptulose 7-phosphate

[Modules complete in this genome]
  CAM (Crassulacean acid metabolism), dark (M00168)

[Related pathways]
  Glycolysis / Gluconeogenesis; Phenylalanine, tyrosine and tryptophan biosynthesis; Glyoxylate and dicarboxylate metabolism; Other carbon fixation pathways
